Pathway: Protein export - Crinalium epipsammum
KEGG pathway cep03060
Organism: Crinalium epipsammum (Prokaryotes > Bacteria > Cyanobacteriota > Crinalium)
Genes are placed on KEGG's reference pathway by orthology. The organism may not use every step.
Class: Genetic Information Processing > Folding, sorting and degradation

The protein export is the active transport of proteins from the cytoplasm to the exterior of the cell, or to the periplasmic compartment in Gram-negative bacteria. The sec dependent pathway is the general protein export system that transports newly synthesized proteins into or across the cell membrane. The translocation channel is formed from a conserved trimeric membrane protein complex, called the Sec61/SecY complex. The twin-arginine translocation (Tat) pathway is another protein transport system that transports folded proteins in bacteria, archaea, and chloroplasts. Many Tat systems comprise three functionally different membrane proteins, TatA, TatB, and TatC, but TatA and TatE seem to have overlapping functions, with TatA having by far the more important role.

Genes
- Cri9333_2299: protein translocase subunit secY/sec61 alpha [K03076]
- Cri9333_3994: protein translocase subunit secE/sec61 gamma [K03073]
- Cri9333_2284: preprotein translocase, SecG subunit [K03075]
- Cri9333_1416: protein-export membrane protein SecD [K03072]
- Cri9333_1417: protein translocase subunit secF [K03074]
- Cri9333_2736: membrane protein insertase, YidC/Oxa1 family [K03217]
- Cri9333_2527: protein translocase subunit secA [K03070; EC 7.4.2.8]
- Cri9333_2369: signal recognition particle subunit FFH/SRP54 (srp54) [K03106; EC 3.6.5.4]
- Cri9333_1982: signal recognition particle-docking protein FtsY [K03110]
- Cri9333_0008: arsenite efflux ATP-binding protein ArsA [K01551; EC 7.3.2.7, 7.3.-.-]
- Cri9333_2269: Sec-independent protein translocase protein tatA/E-like protein [K03116]
- Cri9333_1274: Sec-independent protein translocase TatA [K03116]
- Cri9333_3732: Sec-independent protein translocase TatC [K03118]
- Cri9333_0871: signal peptidase I [K03100; EC 3.4.21.89]
- Cri9333_2196: signal peptidase I [K03100; EC 3.4.21.89]
- Cri9333_3063: signal peptidase II [K03101; EC 3.4.23.36]
